Organism: Rattus norvegicus (translated from human by orthology)
Modification: phosphorylation
Evidence: text mining, prediction, high-throughput screens or automatic expansion of pathway diagrams; not curated as such by hand; the effect may be indirect

Proteins and sites reported downstream:
- Egfr: Tyr870 [REACH; PMID 33436543]

Upstream protein: A6JN35